Ammonia assimilation cycle

Organism: Glycine max
Source: Plant Reactome R-GMA-1119443; GO: ammonia assimilation cycle (GO:0019676)

Inferred computationally, by protein orthology, from the curated rice pathway; names of forms and residue numbers follow that pathway's proteins.

Parent pathway: Inorganic nutrients metabolism

Steps, following the curated links (steps without a link are placed after those that make their inputs):

Reaction 1: Formation of L-Gln from L-Glu in plastid
Inputs: ATP + L-Glu + NH3
Outputs: ADP + L-Gln + Pi
Takes place in: plastid stroma
Catalyst: Homologues of glutamate-ammonia ligase, glutamine synthetase activity (EC 6.3.1.2)
Where:
  L-Glu = L-glutamate(1-)
  L-Gln = L-glutamine zwitterion
  Homologues of glutamate-ammonia ligase = any of LOC100780873, GS-2
Followed by: step 2, step 3

Reaction 2: Conversion of L-Gln to L-Glu catalyzed by NADH-GOGAT
Inputs: NADH + H+ + 2OG + L-Gln
Outputs: NAD+ + L-Glu
Takes place in: plastid stroma
Catalyst: Homologues of glutamate synthase (NADH) [chloroplast stroma], glutamate synthase (NADH) activity (EC 1.4.1.14)
Where:
  2OG = 2-oxoglutarate(2-)
  Homologues of glutamate synthase (NADH) = any of LOC100815931, GLYMA_14G162300, LOC100819513, LOC100784900

Reaction 3: Conversion of L-Gln to L-Glu catalyzed by Fd-GOGAT
Inputs: 2OG + a reduced ferredoxin + L-Gln
Outputs: an oxidized ferredoxin + L-Glu
Takes place in: plastid stroma
Catalyst: Homologues of glutamate synthase (ferredoxin) [chloroplast stroma], glutamate synthase (ferredoxin) activity (EC 1.4.7.1)
Where:
  Homologues of glutamate synthase (ferredoxin) = any of GLYMA_03G128300, GLYMA_19G130800

Reaction 4: Formation of L-Gln from L-Glu in cytosol
Inputs: NH3 + ATP + L-Glu
Outputs: ADP + L-Gln + Pi
Takes place in: cytosol
Catalyst: Homologues of glutamate-ammonia ligase, glutamine synthetase activity (EC 6.3.1.2)
Leads on, in another pathway, to: L-glutamine+2-oxaloglutarate+ 2 reduced ferredoxins->2 L-glutamate+2 oxidized ferredoxins (in Glutamate biosynthesis V); glutamate synthesis (NADH dependent) plastidic (in Glutamate biosynthesis IV)

Participating genes (12): GLYMA_02G243900, GLYMA_03G128300, GLYMA_14G162300, GLYMA_14G213200, GLYMA_15G186600, GLYMA_19G130800, GS-2, LOC100780873, LOC100784900, LOC100815931, LOC100819513, LOC548082